Clusters of the STRING functional association network
Organism: Sorghum bicolor

Mixed, incl. Coenzyme F420 binding, and Positive regulation of isoprenoid metabolic process: A0A1B6PGC6, A0A1B6PIS4, A0A1W0W2R5, C5XTG5_SORBI, C5Y6H1_SORBI
Mixed, incl. Pigment binding, and Light-harvesting complex: A0A1W0VZQ9, A0A1W0W2F4, A0A1Z5RG23, C5X9I7_SORBI, C5XR87_SORBI, C5XT69_SORBI
Dehydration-responsive element-binding protein 1A-I, and Ethylene-responsive transcription factor: A0A1B6QAM6, A0A1W0VU14, A0A1Z5RPX1, C5WXA9_SORBI, C5YDF0_SORBI, C5YE47_SORBI
Mixed, incl. Regulation of endosperm development, and PRA1 family protein: A0A1B6QL39, A0A1W0VST2, A0A1Z5R182, C5X5J3_SORBI, C5XLU6_SORBI
Transcription export complex: A0A1B6QHQ2, A0A1Z5SBS5, A0A1Z5SBX6, C5X8Y2_SORBI, C5XAP5_SORBI, C5XSV7_SORBI
Zinc finger, Dof-type, and DNA-binding domain in plant proteins such as APETALA2 and EREBPs: A0A194YRE6, A0A194YT63, A0A1B6P627, A0A1B6PA09, A0A1B6PKW5, A0A1B6PMD6, A0A1B6PMF0, A0A1B6PNK7, A0A1B6Q0S9, A0A1B6Q4E2, A0A1B6Q774, A0A1B6QHT9, A0A1B6QPI4, A0A1Z5R1M9, A0A1Z5R6M5, A0A1Z5RBP3, A0A1Z5RPK9, C5WQ67_SORBI, C5WV63_SORBI, Dof23, C5WZ98_SORBI, C5X931_SORBI, C5XFB4_SORBI, C5XLL7_SORBI, Dof11, C5Y0A5_SORBI, C5Y1G6_SORBI, C5YDE7_SORBI, C5YHD1_SORBI, Dof25, CBF6
Mixed, incl. Zinc finger, Dof-type, and Ethylene-responsive transcription factor: A0A194YRE6, A0A194YT63, A0A1B6P627, A0A1B6PA09, A0A1B6PKW5, A0A1B6PMD6, A0A1B6PMF0, A0A1B6PNK7, A0A1B6Q4E2, A0A1B6Q774, A0A1B6QHT9, A0A1B6QPI4, A0A1Z5R6M5, A0A1Z5RBP3, C5WQ67_SORBI, C5WV63_SORBI, C5X931_SORBI, C5XFB4_SORBI, C5XLL7_SORBI, C5Y0A5_SORBI, C5Y1G6_SORBI, C5YDE7_SORBI, C5YHD1_SORBI, Dof25, CBF6
Mixed, incl. Zinc finger, Dof-type, and Ethylene-responsive transcription factor: A0A194YRE6, A0A194YT63, A0A1B6P627, A0A1B6PA09, A0A1B6PKW5, A0A1B6PMD6, A0A1B6PMF0, A0A1B6Q4E2, A0A1B6Q774, A0A1Z5RBP3, C5WQ67_SORBI, C5WV63_SORBI, C5XFB4_SORBI, C5XLL7_SORBI, C5Y0A5_SORBI, C5Y1G6_SORBI, C5YDE7_SORBI, Dof25
Mixed, incl. Cellular response to freezing, and Zinc finger, Dof-type: A0A194YRE6, A0A1B6P627, A0A1B6PA09, A0A1B6PKW5, A0A1B6PMF0, A0A1B6Q4E2, A0A1B6Q774, C5WQ67_SORBI, C5Y0A5_SORBI, C5Y1G6_SORBI, Dof25
Mixed, incl. Cellular response to freezing, and Procambium histogenesis: A0A1B6P627, A0A1B6PA09, A0A1B6PKW5, A0A1B6Q4E2, C5WQ67_SORBI, C5Y0A5_SORBI
DNA-binding domain in plant proteins such as APETALA2 and EREBPs, and PLATZ transcription factor: A0A194YKF5, A0A194YNC2, A0A194YNT5, A0A194YS75, A0A1B6P959, A0A1B6PM04, A0A1B6Q0S4, A0A1B6Q141, A0A1B6Q662, A0A1B6Q6N9, A0A1B6Q7E1, A0A1B6Q9V5, A0A1B6QNK8, A0A1W0VZI2, A0A1Z5R1S2, A0A1Z5R3D7, A0A1Z5R4U8, A0A1Z5R803, A0A1Z5RA70, A0A1Z5RAB5, A0A1Z5RGR9, A0A1Z5RHA0, A0A1Z5RLE3, A0A1Z5RM67, A0A1Z5S962, A0A1Z5S9E7, A0A1Z5S9P2, A0A1Z5SB32, C5WQM8_SORBI, Dof9, C5WZ80_SORBI, C5X5B3_SORBI, C5X612_SORBI, C5XCK2_SORBI, C5XCK5_SORBI, C5XDI6_SORBI, Dof14, C5XI05_SORBI, C5XWH6_SORBI, C5XXE3_SORBI, C5Y2M8_SORBI, C5Y3H4_SORBI, C5YIM2_SORBI, C5YLS8_SORBI, C5YPQ7_SORBI, C5Z4H5_SORBI
PLATZ transcription factor, and DNA-binding domain in plant proteins such as APETALA2 and EREBPs: A0A194YKF5, A0A194YNC2, A0A194YNT5, A0A194YS75, A0A1B6P959, A0A1B6Q141, A0A1B6Q662, A0A1B6Q6N9, A0A1B6Q7E1, A0A1B6Q9V5, A0A1B6QNK8, A0A1W0VZI2, A0A1Z5R1S2, A0A1Z5R3D7, A0A1Z5R803, A0A1Z5RA70, A0A1Z5RHA0, A0A1Z5RLE3, A0A1Z5RM67, A0A1Z5S962, A0A1Z5S9E7, A0A1Z5S9P2, A0A1Z5SB32, C5WQM8_SORBI, Dof9, C5WZ80_SORBI, C5X5B3_SORBI, C5X612_SORBI, C5XCK2_SORBI, C5XCK5_SORBI, C5XDI6_SORBI, C5XI05_SORBI, C5XWH6_SORBI, C5XXE3_SORBI, C5Y2M8_SORBI, C5Y3H4_SORBI, C5YIM2_SORBI, C5YLS8_SORBI, C5YPQ7_SORBI, C5Z4H5_SORBI
Mixed, incl. PLATZ transcription factor, and Zinc finger, Dof-type: A0A194YKF5, A0A194YNC2, A0A1B6P959, A0A1B6Q141, A0A1B6Q662, A0A1B6Q6N9, A0A1B6Q7E1, A0A1B6Q9V5, A0A1B6QNK8, A0A1W0VZI2, A0A1Z5R3D7, A0A1Z5R803, A0A1Z5RA70, A0A1Z5RLE3, A0A1Z5RM67, A0A1Z5S962, A0A1Z5S9E7, A0A1Z5S9P2, A0A1Z5SB32, Dof9, C5X5B3_SORBI, C5X612_SORBI, C5XCK2_SORBI, C5XCK5_SORBI, C5XDI6_SORBI, C5XI05_SORBI, C5XWH6_SORBI, C5XXE3_SORBI, C5Y2M8_SORBI, C5Y3H4_SORBI, C5YIM2_SORBI, C5YLS8_SORBI, C5YPQ7_SORBI, C5Z4H5_SORBI
Mixed, incl. PLATZ transcription factor, and Zinc finger, Dof-type: A0A194YKF5, A0A194YNC2, A0A1B6Q141, A0A1B6Q662, A0A1B6Q6N9, A0A1B6Q7E1, A0A1B6Q9V5, A0A1W0VZI2, A0A1Z5R3D7, A0A1Z5RA70, A0A1Z5RLE3, A0A1Z5RM67, A0A1Z5S962, A0A1Z5S9P2, Dof9, C5X5B3_SORBI, C5XCK2_SORBI, C5XCK5_SORBI, C5XDI6_SORBI, C5XWH6_SORBI, C5XXE3_SORBI, C5Y2M8_SORBI, C5YIM2_SORBI, C5Z4H5_SORBI
Mixed, incl. PLATZ transcription factor, and Zinc finger, Dof-type: A0A194YKF5, A0A194YNC2, A0A1B6Q141, A0A1B6Q6N9, A0A1W0VZI2, A0A1Z5R3D7, A0A1Z5RLE3, A0A1Z5RM67, C5X5B3_SORBI, C5XCK2_SORBI, C5XCK5_SORBI, C5XXE3_SORBI, C5Y2M8_SORBI, C5YIM2_SORBI, C5Z4H5_SORBI
Mixed, incl. PLATZ transcription factor, and Zinc finger, Dof-type: A0A194YNC2, A0A1B6Q141, A0A1W0VZI2, A0A1Z5R3D7, A0A1Z5RM67, C5X5B3_SORBI, C5Z4H5_SORBI
Mixed, incl. Regulation of glycolytic process, and Ethylene-responsive transcription factor: A0A194YKF5, A0A1B6Q6N9, C5XCK2_SORBI, C5XCK5_SORBI, C5Y2M8_SORBI, C5YIM2_SORBI
Mixed, incl. PLATZ transcription factor, and Zinc finger, Dof-type: A0A1B6Q662, A0A1B6Q7E1, A0A1B6Q9V5, A0A1Z5S962, C5XDI6_SORBI
Mixed, incl. PLATZ transcription factor, and Zinc finger, Dof-type: A0A1Z5S9E7, C5XI05_SORBI, C5Y3H4_SORBI, C5YLS8_SORBI, C5YPQ7_SORBI
Nuclear cap binding complex: A0A194YNP9, A0A1Z5S9J1, C5XNM3_SORBI, C5XXC1_SORBI, C5Z8V1_SORBI
Protein targeting to chloroplast, and DNA-binding domain in plant proteins such as APETALA2 and EREBPs: A0A1B6PBQ5, A0A1B6PFT7, A0A1B6PHV7, A0A1B6PRF5, A0A1B6PRH1, A0A1B6Q7F6, A0A1B6QF42, A0A1B6QKK7, A0A1B6QLY8, A0A1B6QPF0, A0A1B6QQY6, A0A1W0VRF3, A0A1W0VTX7, A0A1W0W2N4, A0A1Z5R1K8, A0A1Z5RES4, A0A1Z5RHE2, A0A1Z5RJV2, A0A1Z5S416, A0A1Z5S6M4, C5WQ18_SORBI, C5WTD6_SORBI, C5X0D7_SORBI, C5X0R1_SORBI, C5X625_SORBI, C5X628_SORBI, C5XXH2_SORBI, C5Y8T1_SORBI, C5Y9H9_SORBI, C5YFB1_SORBI, C5YH67_SORBI, C5YIM3_SORBI, C5YIM4_SORBI, C5YTI0_SORBI, C5YY62_SORBI, C5YZQ0_SORBI, C5Z5G9_SORBI, C5Z6F4_SORBI
AP2/ERF domain: A0A1B6PBQ5, A0A1B6PHV7, A0A1B6PRF5, A0A1B6Q7F6, A0A1B6QLY8, A0A1W0VRF3, A0A1W0VTX7, A0A1W0W2N4, A0A1Z5RES4, A0A1Z5RJV2, C5X0D7_SORBI, C5X0R1_SORBI, C5X625_SORBI, C5X628_SORBI, C5Y9H9_SORBI, C5YFB1_SORBI, C5YH67_SORBI, C5YIM3_SORBI, C5YIM4_SORBI, C5YTI0_SORBI, C5YY62_SORBI, C5YZQ0_SORBI, C5Z5G9_SORBI, C5Z6F4_SORBI
AP2/ERF domain: A0A1B6PBQ5, A0A1B6PRF5, A0A1B6QLY8, A0A1W0VRF3, A0A1W0VTX7, A0A1W0W2N4, A0A1Z5RES4, C5X0D7_SORBI, C5X0R1_SORBI, C5X625_SORBI, C5Y9H9_SORBI, C5YH67_SORBI, C5YIM3_SORBI, C5YIM4_SORBI, C5YTI0_SORBI, C5YY62_SORBI, C5YZQ0_SORBI, C5Z6F4_SORBI
Mixed, incl. Dehydration-responsive element-binding protein 1A-I, and Sulfotransferase: A0A1B6PBQ5, A0A1B6PRF5, A0A1B6QLY8, A0A1W0VRF3, A0A1W0VTX7, C5X0D7_SORBI, C5X0R1_SORBI, C5X625_SORBI, C5Y9H9_SORBI, C5YH67_SORBI, C5YIM3_SORBI, C5YIM4_SORBI, C5YZQ0_SORBI
Mixed, incl. AP2 domain, and Dehydration-responsive element-binding protein 1A-I: A0A1B6PBQ5, A0A1W0VTX7, C5X0D7_SORBI, C5YH67_SORBI, C5YIM4_SORBI
Sulfotransferase, and DNA-binding domain in plant proteins such as APETALA2 and EREBPs: A0A1B6PRF5, A0A1B6QLY8, A0A1W0VRF3, C5Y9H9_SORBI, C5YIM3_SORBI
GTPase GIMA/IAN/Toc, and Surface antigen D15-like: A0A1B6QF42, A0A1B6QPF0, A0A1Z5R1K8, A0A1Z5RHE2, A0A1Z5S416, A0A1Z5S6M4, C5WQ18_SORBI, C5WTD6_SORBI, C5XXH2_SORBI, C5Y8T1_SORBI
GTPase GIMA/IAN/Toc, and Surface antigen D15-like: A0A1B6QF42, A0A1B6QPF0, A0A1Z5R1K8, A0A1Z5S416, C5WQ18_SORBI
Mixed, incl. Dehydration-responsive element-binding protein 1A-I, and RING finger protein Unkempt-like: A0A194YQ31, A0A1B6Q9T2, A0A1W0W648, C5X2B4_SORBI, C5YUD4_SORBI, CBF5
Exon-exon junction complex, and RNA recognition motif 2: A0A1B6PL15, A0A1B6PM50, A0A1B6QDI6, A0A1W0VXM8, A0A1Z5S4A2, A0A1Z5SAD0, C5X3P5_SORBI, C5X9A0_SORBI, C5XWR4_SORBI, C5XY51_SORBI, C5YLJ8_SORBI, C5YZM3_SORBI
Mixed, incl. HR-like lesion-inducer, and PLATZ transcription factor: A0A1B6QNC4, A0A1W0W7Y2, A0A1Z5RB18, A0A1Z5RBY8, C5WV12_SORBI, AP37, C5XSW4_SORBI, C5XW54_SORBI, C5YW01_SORBI, C5YY30_SORBI, C5Z0C2_SORBI, C5Z2V8_SORBI, C5Z7M9_SORBI
Mixed, incl. RF2-like transcription factor, bZIP domain, and Zinc finger, Dof-type: A0A1B6QNC4, A0A1W0W7Y2, AP37, C5YW01_SORBI, C5Z2V8_SORBI
Mixed, incl. HR-like lesion-inducer, and PLATZ transcription factor: A0A1Z5RB18, A0A1Z5RBY8, C5WV12_SORBI, C5XSW4_SORBI, C5XW54_SORBI, C5Z7M9_SORBI
Exon-exon junction complex: A0A1W0VXM8, A0A1Z5S4A2, A0A1Z5SAD0, C5X3P5_SORBI, C5XWR4_SORBI, C5YLJ8_SORBI, C5YZM3_SORBI
Mixed, incl. Other types of O-glycan biosynthesis, and Regulation of seed development: A0A1B6PI59, A0A1B6QQI7, A0A1Z5R2C4, A0A1Z5S8A1, C5WVJ7_SORBI, C5WXT5_SORBI, C5XD32_SORBI, C5XH63_SORBI, C5YUI8_SORBI, C5Z2W8_SORBI, C5Z3X0_SORBI, C5Z5G3_SORBI
Other types of O-glycan biosynthesis: A0A1Z5R2C4, C5WVJ7_SORBI, C5XD32_SORBI, C5XH63_SORBI, C5Z3X0_SORBI, C5Z5G3_SORBI
Mixed, incl. Transcription repressor KANADI, and Xanthophyll biosynthetic process: A0A1B6PHM7, A0A1B6QQ35, A0A1B6QQ56, A0A1Z5S6L9, C5XTP7_SORBI, C5Z5Y3_SORBI
Uncharacterized protein At4g37920-like, and Fasciclin-like arabinogalactan protein 15/16/17/18: A0A1B6PF58, A0A1W0W2D4, C5WY51_SORBI, C5YJN5_SORBI, C5Z408_SORBI
Heat shock protein DnaJ, cysteine-rich domain superfamily, and Positive regulation of isoprenoid metabolic process: A0A1B6PHY5, A0A1B6QCK9, C5WQG6_SORBI, C5XS21_SORBI, Sb0019s004610
Mitochondrial import receptor subunit TOM5 homologue, viridiplantae, and TraB/PryY-like: A0A1Z5R399, A0A1Z5R6M2, C5WS66_SORBI, C5WT79_SORBI, C5XGB6_SORBI
